# Butanoate metabolism - Caulobacter flavus
KEGG pathway cfh00650
Organism: Caulobacter flavus (Prokaryotes > Bacteria > Alphaproteobacteria > Caulobacter)
Genes are placed on KEGG's reference pathway by orthology. The organism may not use every step.
Class: Metabolism > Carbohydrate metabolism

Ketone body biosynthesis, acetyl-CoA => acetoacetate/3-hydroxybutyrate/acetone (module M00088, partly present):
(1) Acetyl-CoA <=> Acetoacetyl-CoA. 2 Acetyl-CoA <=> CoA + Acetoacetyl-CoA (R00238, EC 2.3.1.9). Catalysed by acetyl-CoA C-acetyltransferase: C1707_00260, C1707_07245, C1707_07265, C1707_08615, C1707_11050, C1707_16850, C1707_18115, C1707_20070.
(2) Acetoacetyl-CoA + Acetyl-CoA => (S)-3-Hydroxy-3-methylglutaryl-CoA. Reaction R01978. No gene is listed for this step.
(3) (S)-3-Hydroxy-3-methylglutaryl-CoA => Acetoacetate + Acetyl-CoA. (S)-3-Hydroxy-3-methylglutaryl-CoA <=> Acetyl-CoA + Acetoacetate (R01360, EC 4.1.3.4). Catalysed by hydroxymethylglutaryl-CoA lyase: C1707_07220, C1707_14905.
(4) Acetoacetate <=> (R)-3-Hydroxybutanoate. (R)-3-Hydroxybutanoate + NAD+ <=> Acetoacetate + NADH + H+ (R01361, EC 1.1.1.30). Catalysed by 3-hydroxybutyrate dehydrogenase: C1707_03085.
(5) From the product of step 3: Acetoacetate => Acetone. Reaction R01366. No gene is listed for this step.

Further reactions:
* Succinate semialdehyde => Succinate. Succinate semialdehyde + NAD+ + H2O <=> Succinate + NADH + H+ (R00713, EC 1.2.1.16). Catalysed by succinate-semialdehyde dehydrogenase / glutarate-semialdehyde dehydrogenase: gabD (C1707_11925).
* Succinate semialdehyde => Succinate. Succinate semialdehyde + NADP+ + H2O <=> Succinate + NADPH + H+ (R00714, EC 1.2.1.16, 1.2.1.79). Catalysed by succinate-semialdehyde dehydrogenase / glutarate-semialdehyde dehydrogenase: gabD.
* Acetoacetate <=> Acetoacetyl-CoA. Succinyl-CoA + Acetoacetate <=> Succinate + Acetoacetyl-CoA (R00410, EC 2.8.3.5). Catalysed by 3-oxoacid CoA-transferase subunit A: C1707_04800; 3-oxoacid CoA-transferase subunit B: C1707_04795.
* Succinate <=> Fumarate. Quinone + Succinate <=> Hydroquinone + Fumarate (R02164, EC 1.3.5.1). Catalysed by succinate dehydrogenase flavoprotein subunit: C1707_07970; succinate dehydrogenase iron-sulfur subunit: C1707_07975; succinate dehydrogenase cytochrome b subunit: sdhC (C1707_07960); succinate dehydrogenase membrane anchor subunit: sdhD (C1707_07965).
* Pyruvate => (S)-2-Acetolactate. (S)-2-Acetolactate + CO2 <=> 2 Pyruvate (R00226, EC 2.2.1.6). Catalysed by acetolactate synthase I/II/III large subunit: C1707_02980, C1707_14035; acetolactate synthase I/III small subunit: C1707_14030.
* Crotonoyl-CoA <=> (S)-3-Hydroxybutanoyl-CoA. (S)-3-Hydroxybutanoyl-CoA <=> Crotonoyl-CoA + H2O (R03026, EC 4.2.1.17). Catalysed by 3-hydroxyacyl-CoA dehydrogenase / enoyl-CoA hydratase / 3-hydroxybutyryl-CoA epimerase: C1707_08620.
* (S)-3-Hydroxybutanoyl-CoA <=> Acetoacetyl-CoA. (S)-3-Hydroxybutanoyl-CoA + NAD+ <=> Acetoacetyl-CoA + NADH + H+ (R01975, EC 1.1.1.35). Catalysed by 3-hydroxyacyl-CoA dehydrogenase / enoyl-CoA hydratase / 3-hydroxybutyryl-CoA epimerase: C1707_08620; 3-hydroxyacyl-CoA dehydrogenase: C1707_11095.
* (S)-3-Hydroxybutanoyl-CoA <=> Acetoacetyl-CoA. (S)-3-Hydroxybutanoyl-CoA + NADP+ <=> Acetoacetyl-CoA + NADPH + H+ (R01976, EC 1.1.1.157). Catalysed by 3-hydroxybutyryl-CoA dehydrogenase: C1707_10740.
* (S)-3-Hydroxybutanoyl-CoA <=> (R)-3-Hydroxybutanoyl-CoA (R03276, EC 5.1.2.3). Catalysed by 3-hydroxyacyl-CoA dehydrogenase / enoyl-CoA hydratase / 3-hydroxybutyryl-CoA epimerase: C1707_08620.
* (R)-3-Hydroxybutanoyl-CoA <=> Acetoacetyl-CoA. (R)-3-Hydroxybutanoyl-CoA + NADP+ <=> Acetoacetyl-CoA + NADPH + H+ (R01977, EC 1.1.1.36). Catalysed by acetoacetyl-CoA reductase: C1707_07270.
* (R)-3-Hydroxybutanoyl-CoA <=> Crotonoyl-CoA. (R)-3-Hydroxybutanoyl-CoA <=> Crotonoyl-CoA + H2O (R03027, EC 4.2.1.55). Catalysed by 3-hydroxybutyryl-CoA dehydratase: C1707_10700.
* (R)-3-Hydroxybutanoyl-CoA <=> Poly-beta-hydroxybutyrate. n (R)-3-Hydroxybutanoyl-CoA <=> Poly-beta-hydroxybutyrate + n CoA (R04254, EC 2.3.1.304). Catalysed by poly[(R)-3-hydroxyalkanoate] polymerase subunit PhaC: C1707_22245.
* Poly-beta-hydroxybutyrate <=> (R)-3-((R)-3-Hydroxybutanoyloxy)butanoate. Poly-beta-hydroxybutyrate + H2O <=> Poly[(R)-3-hydroxybutanoate]x + (R)-3-((R)-3-Hydroxybutanoyloxy)butanoate (R05118, EC 3.1.1.75). Catalysed by poly(3-hydroxybutyrate) depolymerase: C1707_05115.
* Maleic acid <=> Fumarate (R01087, EC 5.2.1.1). Catalysed by maleate isomerase: C1707_20515.

Compounds on the reference map, across all species:
Pyruvate; Acetyl-CoA; L-Glutamate; 2-Oxoglutarate; Succinate; Succinyl-CoA; Fumarate; Methanol; Butanoyl-CoA; Acetoacetate; Acetone; Succinate semialdehyde; Butanoic acid; Acetoacetyl-CoA; 4-Aminobutanoate; (S)-3-Hydroxy-3-methylglutaryl-CoA; (R)-Malate; Diacetyl; (R)-Acetoin; Crotonoyl-CoA; 4-Hydroxybutanoic acid; (R)-3-Hydroxybutanoate; (S)-3-Hydroxybutanoyl-CoA; Maleic acid; Butanal; (S)-Acetoin; Propan-2-ol; Vinylacetyl-CoA; Glutaconyl-1-CoA; Butanoylphosphate; 2-Hydroxyglutarate; (R,R)-Butane-2,3-diol; (S,S)-Butane-2,3-diol; 2-Hydroxyglutaryl-CoA; (R)-3-Hydroxybutanoyl-CoA; (R)-3-((R)-3-Hydroxybutanoyloxy)butanoate; (S)-2-Acetolactate; 1-Butanol; Poly-beta-hydroxybutyrate; 3-Butynoate; 3-Butyn-1-al; 3-Butyn-1-ol; 4-Hydroxybutyryl-CoA; Methyl acetate; meso-2,3-Butanediol; Propane; Butane

Related pathways:
* Glycolysis / Gluconeogenesis; Citrate cycle (TCA cycle); Alanine, aspartate and glutamate metabolism; Arginine and proline metabolism; Pyruvate metabolism; Vitamin B6 metabolism
